Organism: Elaeis guineensis
Source: MapMan bin assignment (PLAZA 5.0)

Genes assigned to this bin (9):
p5.00_sc00014_p0171, p5.00_sc00098_p0003, p5.00_sc00098_p0004, p5.00_sc00116_p0026, p5.00_sc00166_p0071, p5.00_sc00191_p0003, p5.00_sc00267_p0004, p5.00_sc00267_p0006, p5.00_sc00400_p0002

MapMan bin: Amino acid metabolism > biosynthesis > serine family > cysteine > serine O-acetyltransferase (SAT)
Identifier: 4.1.4.2.1
Parent bin: Amino acid metabolism > biosynthesis > serine family > cysteine
